Organism: Saccharum spontaneum
Source: MapMan bin assignment (PLAZA 5.0)

Genes assigned to this bin (7):
Sspon.03G0014740-1A, Sspon.03G0014740-2B, Sspon.03G0014740-3C, Sspon.07G0012520-1A, Sspon.07G0012520-2B, Sspon.07G0012520-3C, Sspon.07G0012520-4D

MapMan bin: Protein homeostasis > protein quality control > ER Quality Control (ERQC) machinery > BiP chaperone system > ERdj3B-BiP-SDF2 chaperone complex > co-chaperone component ERdj3a
Identifier: 19.1.1.2.1.2
Parent bin: Protein homeostasis > protein quality control > ER Quality Control (ERQC) machinery > BiP chaperone system > ERdj3B-BiP-SDF2 chaperone complex
